Chromatin organisation > DNA methylation > ROS1-mediated DNA demethylation > ROS1-recruitment complex > methylation reader component MBD7
Tripterygium wilfordii, MapMan bin assignment (PLAZA 5.0)

Identifier: 12.5.3.2.1
Parent bin: Chromatin organisation > DNA methylation > ROS1-mediated DNA demethylation > ROS1-recruitment complex

Genes assigned to this bin (1):
- TWI75G0988
